MapMan bin: RNA processing > organelle machinery > post-transcriptional gene expression regulation > plastidial mRNA chaperone (RLSB/BSF)
Species: Malus domestica
Database: MapMan bin assignment (PLAZA 5.0)
Identifier: 16.11.5.1
Parent bin: RNA processing > organelle machinery > post-transcriptional gene expression regulation

Genes assigned to this bin (1):
- MD05G1034600
